One subsystem of AGORA2 Aeromonas veronii AVNIH1, a genome-scale metabolic model of Aeromonas veronii AVNIH1, version 2.01: 4 reactions and 7 genes.

reaction | equation | compartment | EC | gene rule | PMID
Formate Dehydrogenase | Formate + NAD+ → CO2 + NADH | cytosol | 1.2.1.2 | Aeromonas_veronii_AVNIH1__.RAST.CDS.213 or Aeromonas_veronii_AVNIH1__.RAST.CDS.3751 | -
Glyoxylate synthase, reversible | CoA + H+ + L-malate ⇌ Acetyl-CoA + glyoxylate + H2O | cytosol | 2.3.3.9 | Aeromonas_veronii_AVNIH1__.RAST.CDS.1020 | -
Glyoxylate Oxidase | glyoxylate + H2O + NAD+ → 2 H+ + NADH + oxalate(2-) | cytosol | - | Aeromonas_veronii_AVNIH1__.RAST.CDS.1427 or Aeromonas_veronii_AVNIH1__.RAST.CDS.4005 or Aeromonas_veronii_AVNIH1__.RAST.CDS.2380 | -
Phosphoglycolate Phosphatase | 2-phosphonatoglycolate(3-) + H2O → glycolate + phosphate | cytosol | 3.1.3.18 | Aeromonas_veronii_AVNIH1__.RAST.CDS.3658 | -

Subsystem: Glyoxylate and dicarboxylate metabolism